CTP biosynthesis via de novo pathway in Nostoc punctiforme PCC 73102

Class: Pyrimidine metabolism. Proteins placed by automatic annotation (unreviewed entries).

Sub-pathway: UDP from UMP (UMPK route)
Step 1 of 1: UMP kinase (EC 2.7.4.22). Genes: pyrH (Npun_F6136, B2IVW3)
  UMP + ATP = UDP + ADP [RHEA:24400]
